2-deoxy-D-ribose 1-phosphate degradation in Anopheles minimus

Class: Carbohydrate degradation. Proteins placed by automatic annotation (unreviewed entries).

Sub-pathway: D-glyceraldehyde 3-phosphate and acetaldehyde from 2-deoxy-alpha-D-ribose 1-phosphate
Step 2 of 2: deoxyribose-phosphate aldolase (EC 4.1.2.4). Genes: AMIN009705 (A0A182WH53)
  2-deoxy-D-ribose 5-phosphate = D-glyceraldehyde 3-phosphate + acetaldehyde [RHEA:12821]
